Ubiquinone and other terpenoid-quinone biosynthesis - Kordiimonas sp. SCSIO 12610
KEGG pathway koz00130
Organism: Kordiimonas sp. SCSIO 12610 (Prokaryotes > Bacteria > Alphaproteobacteria > Kordiimonas)
Projected from a reference pathway through KEGG orthologs, so not all of it need apply to this organism.
Only part of this genome's gene assignments is listed here.
Class: Metabolism > Metabolism of cofactors and vitamins

[Reactions]
- 2-Methoxy-6-all-trans-polyprenyl-1,4-benzoquinol => 5-Methoxy-2-methyl-3-(all-trans-polyprenyl)benzene-1,4-diol. S-Adenosyl-L-methionine + 2-Methoxy-6-all-trans-polyprenyl-1,4-benzoquinol <=> S-Adenosyl-L-homocysteine + 5-Methoxy-2-methyl-3-(all-trans-polyprenyl)benzene-1,4-diol (R09737, EC 2.1.1.201). Catalysed by demethylmenaquinone methyltransferase / 2-methoxy-6-polyprenyl-1,4-benzoquinol methylase: ubiE (KFF44_00080).
- Demethylmenaquinol => Menaquinol. Demethylmenaquinol + S-Adenosyl-L-methionine <=> Menaquinol + S-Adenosyl-L-homocysteine (R09736, EC 2.1.1.163). Catalysed by demethylmenaquinone methyltransferase / 2-methoxy-6-polyprenyl-1,4-benzoquinol methylase: ubiE.
- 2-Polyprenyl-6-hydroxyphenol => 2-Polyprenyl-6-methoxyphenol. 2-Polyprenyl-6-hydroxyphenol + S-Adenosyl-L-methionine <=> 2-Polyprenyl-6-methoxyphenol + S-Adenosyl-L-homocysteine (R08769, EC 2.1.1.222). Catalysed by 2-polyprenyl-6-hydroxyphenyl methylase / 3-demethylubiquinone-9 3-methyltransferase: ubiG (KFF44_02295).
- 2-Polyprenyl-6-methoxyphenol => 2-Methoxy-6-all-trans-polyprenyl-1,4-benzoquinol. 2-Polyprenyl-6-methoxyphenol + Oxygen <=> 2-Methoxy-6-all-trans-polyprenyl-1,4-benzoquinol + H2O (R12658, EC 1.14.13.-). Catalysed by 2-octaprenyl-6-methoxyphenol hydroxylase: KFF44_00770.
- 3-Demethylubiquinol => Ubiquinol. S-Adenosyl-L-methionine + 3-Demethylubiquinol <=> S-Adenosyl-L-homocysteine + Ubiquinol (R12657, EC 2.1.1.64). Catalysed by 2-polyprenyl-6-hydroxyphenyl methylase / 3-demethylubiquinone-9 3-methyltransferase: ubiG.
- 3-(4-Hydroxyphenyl)pyruvate => Homogentisate. 3-(4-Hydroxyphenyl)pyruvate + Oxygen <=> Homogentisate + CO2 (R02521, EC 1.13.11.27). Catalysed by 4-hydroxyphenylpyruvate dioxygenase: hppD (KFF44_07870).
- 2-Polyprenyl-6-methoxyphenol + Oxygen <=> 2-Polyprenyl-6-methoxy-1,4-benzoquinone + H2O (R08773, EC 1.14.13.-). Catalysed by 2-octaprenyl-6-methoxyphenol hydroxylase: KFF44_00770.
- 2-Polyprenyl-6-methoxy-1,4-benzoquinone + S-Adenosyl-L-methionine <=> 2-Polyprenyl-3-methyl-6-methoxy-1,4-benzoquinone + S-Adenosyl-L-homocysteine (R08774). Catalysed by demethylmenaquinone methyltransferase / 2-methoxy-6-polyprenyl-1,4-benzoquinol methylase: ubiE.
